Pathway: Betalain biosynthesis - Momordica charantia (bitter melon)
KEGG pathway mcha00965
Organism: Momordica charantia (bitter melon) (Eukaryotes > Plants > Eudicots > Cucumber family)
Derived from the reference map by orthology, which does not show that the pathway is active here.
Class: Metabolism > Biosynthesis of other secondary metabolites

Reactions
  3,4-Dihydroxy-L-phenylalanine => 4,5-seco-Dopa. 3,4-Dihydroxy-L-phenylalanine + Oxygen <=> 4,5-seco-Dopa (R08836, EC 1.13.11.-). Catalysed by 4,5-DOPA dioxygenase extradiol: LIGB (111017797).
  3,4-Dihydroxy-L-phenylalanine => Dopamine. 3,4-Dihydroxy-L-phenylalanine <=> Dopamine + CO2 (R02080, EC 4.1.1.28). Catalysed by aromatic-L-amino-acid/L-tryptophan decarboxylase: AAS (111022679).
